L-methionine biosynthesis via de novo pathway in Natronogracilivirga saccharolytica

Class: Amino-acid biosynthesis. Proteins placed by automatic annotation (unreviewed entries).

Sub-pathway: L-homocysteine from O-succinyl-L-homoserine
Step 1 of 1. Genes: metZ (NATSA_13405, A0A8J7UWI5)
  O-succinyl-L-homoserine + hydrogen sulfide = L-homocysteine + succinate [RHEA:27826]

Sub-pathway: L-homoserine from L-aspartate
Step 1 of 3: aspartate kinase (EC 2.7.2.4); homoserine dehydrogenase (EC 1.1.1.3). Genes: thrA (NATSA_10700, A0A8J7S9X8), thrA (NATSA_12075, A0A8J7SC44)
  L-aspartate + ATP = 4-phospho-L-aspartate + ADP [RHEA:23776]
  L-homoserine + NAD(+) = L-aspartate 4-semialdehyde + NADH + H(+) [RHEA:15757]
  L-homoserine + NADP(+) = L-aspartate 4-semialdehyde + NADPH + H(+) [RHEA:15761]

Sub-pathway: L-methionine from L-homocysteine (MetH route)
Step 1 of 1: methionine synthase (EC 2.1.1.13). Genes: metH (NATSA_02775, A0A8J7RIZ7), metH (NATSA_08090, A0A8J7UTH8)
  (6S)-5-methyl-5,6,7,8-tetrahydrofolate + L-homocysteine = (6S)-5,6,7,8-tetrahydrofolate + L-methionine [RHEA:11172]

Sub-pathway: O-acetyl-L-homoserine from L-homoserine
Step 1 of 1: homoserine O-acetyltransferase (EC 2.3.1.31). Genes: metX (NATSA_12080, A0A8J7RUX0)
  L-homoserine + acetyl-CoA = O-acetyl-L-homoserine + CoA [RHEA:13701]
